A KEGG organism pathway
Organism: Harpia harpyja (harpy eagle) (Eukaryotes > Animals > Birds > Accipitriformes)
Derived from the reference map by orthology, which does not show that the pathway is active here.
Only part of this genome's gene assignments is listed here.

Interactions and regulation (reference wiring, genes placed by orthology)
  Key: -> activation, -| inhibition, => induced expression, =| repressed expression, --- binding, -+- dissociation, ..> indirect effect, -/- lost interaction, ... state change.
  SLC8A2/SLC8A1/SLC8A3 is linked to Sodium cation and Calcium cation (relation type not given)
  Calcium cation is linked to PLCD3/PLCD4/PLCD1 and MCU (relation type not given)
  PLCD3/PLCD4/PLCD1 is linked to ITPR1/ITPR2/ITPR3 via D-myo-Inositol 1,4,5-trisphosphate
  PLCD3/PLCD4/PLCD1 is linked to PRKCA/PRKCB via Diacylglycerol
  ITPR1/ITPR2/ITPR3 is linked to Calcium cation (relation type not given)
  PRKCA/PRKCB is linked to Calcium cation (relation type not given)
  CHRM3 group (CHRM3, CHRM5, ADRB1, ADRB2, ADRB3, DRD1, HRH2, HTR4, HTR5A, HTR6, HTR7, ADORA2A, ADORA2B, 128152694 [HRH2], 128144496 [HTR5], 128138997 [HTR7]) -> GNAS/GNAL
  GNAS/GNAL -> ADCY1 group (ADCY1, ADCY2, ADCY3, ADCY7, ADCY8, ADCY9)
  ADCY1 group is linked to PRKACB via 3',5'-Cyclic AMP
  PRKACB -| PLN (phosphorylation)
  PLN -| ATP2A2/ATP2A3/128138049 [ATP2A]
  ATP2A2/ATP2A3/128138049 [ATP2A] is linked to Calcium cation (relation type not given)
  ATP2B1 group (ATP2B1, ATP2B2, ATP2B3, ATP2B4) is linked to Calcium cation (relation type not given)
  STIM1/STIM2 -> ORAI1/ORAI2
  ORAI1/ORAI2 is linked to Calcium cation (relation type not given)
  SLN -| ATP2A2/ATP2A3/128138049 [ATP2A]
  The complex of VDAC1/VDAC2/VDAC3 + PPIF + SLC25A6/SLC25A4/SLC25A5 is linked to Calcium cation (relation type not given)
  TNNC1/TNNC2 is linked to Calcium cation (relation type not given)
  CACNA1C group (CACNA1C, CACNA1D, CACNA1S, 128137980 [CACNA1F]) is linked to Calcium cation (relation type not given)
  CACNA1C group -> RYR2/RYR3
  RYR2/RYR3 is linked to Calcium cation (relation type not given)
  CACNA1A/CACNA1B/CACNA1E is linked to Calcium cation (relation type not given)
  CACNA1G/CACNA1I/128134739 [CACNA1H] is linked to Calcium cation (relation type not given)
  CHRNA7 group (CHRNA7, GRIN1, GRIN2A, GRIN2B, GRIN2C, GRIN3A, GRIN3B, P2RX3, P2RX4, P2RX5, P2RX6, 128137434 [CHRNA7], 128146539 [P2RX7]) is linked to Calcium cation (relation type not given)
  PHKG1 group (PHKG1, PHKA2, PHKB, PHKA1) --- CALM1 group (CALM1, CALM2, CALML4, 128138140 [CALM], 128143030 [CALM])
  CALM1 group -> MYLK4 group (MYLK4, MYLK2, MYLK, MYLK3, 128140767 [MYLK]); PDE1A/PDE1C/PDE1B; ADCY1/ADCY3/ADCY8
  CALM1 group is linked to Calcium cation (relation type not given)
  CALM1 group --- NOS1/NOS2/NOS3
  PPP3CA group (PPP3CA, PPP3CB, PPP3CC, PPP3R1) --- CALM1 group
  PPP3CA group -> NFATC1/NFATC2/NFATC3 (dephosphorylation)
  CAMK1 group (CAMK1, CAMK1D, CAMK1G, CAMK2G, CAMK2B, CAMK2D, CAMK2A, CAMK4, 128148353 [CAMK4]) --- CALM1 group
  EGF group (EGF, TGFA, PDGFA, PDGFB, PDGFC, PDGFD, FGF1, FGF2, FGF18, FGF10, FGF20, FGF6, FGF8, FGF22, FGF17, FGF7, FGF3, FGF4, FGF5, FGF9, FGF16, FGF19, FGF23, VEGFA, VEGFD, VEGFC, NGF, HGF, MST1, GDNF, 128136144 [GDNF]) -> EGFR group (EGFR, ERBB2, ERBB3, ERBB4, PDGFRA, PDGFRB, FGFR1, FGFR2, FGFR3, FGFR4, FLT1, FLT4, KDR, NTRK1, NTRK2, NTRK3, MET, MST1R, RET, 128153871 [FLT1], 128136036 [NTRK2])
  EGFR group -> PLCG1/PLCG2/128142129 [PLCG1]
  PLCG1/PLCG2/128142129 [PLCG1] is linked to ITPR1/ITPR2/ITPR3 via D-myo-Inositol 1,4,5-trisphosphate
  PLCG1/PLCG2/128142129 [PLCG1] is linked to PRKCA/PRKCB via Diacylglycerol
  F2R group (F2R, BDKRB1, BDKRB2, CHRM2, CHRM3, ADRA1A, ADRA1B, ADRA1D, HRH1, HTR2A, HTR2B, AGTR1, GRPR, CCKAR, CCKBR, CXCR4, EDNRA, NTSR1, TACR1, TACR2, TACR3, AVPR1A, AVPR1B, OXTR, LHCGR, PTGER3, PTGFR, TBXA2R, PTAFR, TRHR, CYSLTR1, CYSLTR2, GRM1, GRM5, 128154031 [HTR2], 128141528 [TRHR]) -> GNA11/128136173 [GNAQ]
  GNA11/128136173 [GNAQ] -> PLCB1/PLCB4/PLCB2
  PLCB1/PLCB4/PLCB2 is linked to ITPR1/ITPR2/ITPR3 via D-myo-Inositol 1,4,5-trisphosphate
  PLCB1/PLCB4/PLCB2 is linked to PRKCA/PRKCB via Diacylglycerol
  PLCE1 is linked to ITPR1/ITPR2/ITPR3 via D-myo-Inositol 1,4,5-trisphosphate
  PLCE1 is linked to PRKCA/PRKCB via Diacylglycerol
  PLCE1 is linked to 3',5'-Cyclic AMP (relation type not given)
  PLCZ1 is linked to ITPR1/ITPR2/ITPR3 via D-myo-Inositol 1,4,5-trisphosphate
  PLCZ1 is linked to PRKCA/PRKCB via Diacylglycerol
  CASQ1/CASQ2 --- the complex of TRDN + ASPH + RYR2/RYR3
  PTK2B is linked to Calcium cation (relation type not given)
  128138837 [CD38] is linked to RYR2/RYR3 via Cyclic ADP-ribose
  128138837 [CD38] is linked to ATP and NADH (relation type not given)
  128138837 [CD38] is linked to TPCN1/TPCN2 via Nicotinic acid adenine dinucleotide phosphate
  TPCN1/TPCN2 is linked to Calcium cation (relation type not given)
  SPHK2/SPHK1 is linked to Sphingosine 1-phosphate (relation type not given)
  1-Phosphatidyl-1D-myo-inositol 3,5-bisphosphate is linked to TPCN1/TPCN2 and MCOLN1/MCOLN2 (relation type not given)
  MCOLN1/MCOLN2 is linked to Calcium cation (relation type not given)
  ITPKA/ITPKB is linked to Calcium cation (relation type not given)

Genes
  ASPH (128142338): aspartate beta-hydroxylase [K00476; EC 1.14.11.16]
  PHKG1 (128149174): phosphorylase kinase gamma subunit [K00871; EC 2.7.11.19]
  MYLK4 (128138825): myosin-light-chain kinase [K00907; EC 2.7.11.18]
  MYLK2 (128140169): myosin-light-chain kinase [K00907; EC 2.7.11.18]
  128140767: myosin-light-chain kinase [K00907; EC 2.7.11.18]
  MYLK (128144218): myosin-light-chain kinase [K00907; EC 2.7.11.18]
  MYLK3 (128146074): myosin-light-chain kinase [K00907; EC 2.7.11.18]
  ITPKA (128139569): 1D-myo-inositol-triphosphate 3-kinase [K00911; EC 2.7.1.127]
  ITPKB (128149846): 1D-myo-inositol-triphosphate 3-kinase [K00911; EC 2.7.1.127]
  128142129: phosphatidylinositol phospholipase C, gamma-1 [K01116; EC 3.1.4.11]
  PLCG1 (128142824): phosphatidylinositol phospholipase C, gamma-1 [K01116; EC 3.1.4.11]
  128138837: ADP-ribosyl cyclase 1 [K01242; EC 3.2.2.6, 2.4.99.20]
  128138140: calmodulin [K02183]
  CALM1 (128139885): calmodulin [K02183]
  128143030: calmodulin [K02183]
  CALM2 (128150016): calmodulin [K02183]
  CALML4 (128151008): calmodulin [K02183]
  NGF (128154192): nerve growth factor, beta [K02582]
  PRKCA (128150793): classical protein kinase C alpha type [K02677; EC 2.7.11.13]
  NTRK1 (128145734): neurotrophic tyrosine kinase receptor type 1 [K03176; EC 2.7.10.1]
  F2R (128137172): coagulation factor II (thrombin) receptor [K03914]
  BDKRB1 (128140240): bradykinin receptor B1 [K03915]
  BDKRB2 (128139939): bradykinin receptor B2 [K03916]
  CHRM2 (128143309): muscarinic acetylcholine receptor M2 [K04130]
  CHRM3 (128149995): muscarinic acetylcholine receptor M3 [K04131]
  CHRM5 (128139694): muscarinic acetylcholine receptor M5 [K04133]
  ADRA1A (128150159): adrenergic receptor alpha-1A [K04135]
  ADRA1B (128134362): adrenergic receptor alpha-1B [K04136]
  ADRA1D (128138981): adrenergic receptor alpha-1D [K04137]
  ADRB1 (128147156): adrenergic receptor beta-1 [K04141]
  ADRB2 (128155125): adrenergic receptor beta-2 [K04142]
  ADRB3 (128150155): adrenergic receptor beta-3 [K04143]
  DRD1 (128134381): dopamine receptor D1 [K04144]
  HRH1 (128136431): histamine receptor H1 [K04149]
  HRH2 (128134472): histamine receptor H2 [K04150]
  128152694: histamine receptor H2 [K04150]
  HTR2A (128141413): 5-hydroxytryptamine receptor 2 [K04157]
  HTR2B (128148861): 5-hydroxytryptamine receptor 2 [K04157]
  128154031: 5-hydroxytryptamine receptor 2 [K04157]
  HTR4 (128155087): 5-hydroxytryptamine receptor 4 [K04160]
  HTR5A (128143504): 5-hydroxytryptamine receptor 5 [K04161]
  128144496: 5-hydroxytryptamine receptor 5 [K04161]
  HTR6 (128144183): 5-hydroxytryptamine receptor 6 [K04162]
  128138997: 5-hydroxytryptamine receptor 7 [K04163]
  HTR7 (128147398): 5-hydroxytryptamine receptor 7 [K04163]
  AGTR1 (128149410): angiotensin II receptor type 1 [K04166]
  GRPR (128135210): gastrin-releasing peptide receptor [K04169]
  CXCR4 (128144499): C-X-C chemokine receptor type 4 [K04189]
  CCKAR (128152609): cholecystokinin A receptor [K04194]
  CCKBR (128153353): cholecystokinin B receptor [K04195]
  EDNRA (128134397): endothelin receptor type A [K04197]
  NTSR1 (128141296): neurotensin receptor 1 [K04211]
  TACR1 (128150489): tachykinin receptor 1 [K04222]
  TACR2 (128147246): tachykinin receptor 2 [K04223]
  TACR3 (128136081): tachykinin receptor 3 [K04224]
  AVPR1A (128143472): arginine vasopressin receptor 1A [K04226]
  AVPR1B (128154489): arginine vasopressin receptor 1B [K04227]
  OXTR (128137020): oxytocin receptor [K04229]
  LHCGR (128150095): lutropin-choriogonadotropic hormone receptor [K04248]
  PTGER3 (128148213): prostaglandin E receptor 3 [K04260]
  PTGFR (128148471): prostaglandin F receptor [K04262]
  TBXA2R (128147913): thromboxane A2 receptor [K04264]
  ADORA2A (128146440): adenosine receptor A2a [K04266]
  ADORA2B (128148824): adenosine receptor A2b [K04267]
  PTAFR (128152563): platelet-activating factor receptor [K04279]
  128141528: thyrotropin-releasing hormone receptor [K04282]
  TRHR (128142472): thyrotropin-releasing hormone receptor [K04282]
  CYSLTR1 (128153990): cysteinyl leukotriene receptor 1 [K04322]
  CYSLTR2 (128141430): cysteinyl leukotriene receptor 2 [K04323]
  CACNA1A (128147447): voltage-dependent calcium channel P/Q type alpha-1A [K04344]
  PRKACB (128147765): protein kinase A [K04345; EC 2.7.11.11]
  PPP3CA (128136273): serine/threonine-protein phosphatase 2B catalytic subunit [K04348; EC 3.1.3.16]
  PPP3CB (128147382): serine/threonine-protein phosphatase 2B catalytic subunit [K04348; EC 3.1.3.16]
  PPP3CC (128149969): serine/threonine-protein phosphatase 2B catalytic subunit [K04348; EC 3.1.3.16]
  EGF (128135553): epidermal growth factor [K04357]
  FGF18 (128134504): fibroblast growth factor [K04358]
  FGF10 (128137421): fibroblast growth factor [K04358]
  FGF20 (128139074): fibroblast growth factor [K04358]
  FGF6 (128143258): fibroblast growth factor [K04358]
  FGF8 (128147483): fibroblast growth factor [K04358]
  FGF22 (128148117): fibroblast growth factor [K04358]
  FGF17 (128149856): fibroblast growth factor [K04358]
  FGF7 (128151472): fibroblast growth factor [K04358]
  FGF3 (128152780): fibroblast growth factor [K04358]
  FGF4 (128152813): fibroblast growth factor [K04358]
  FGF5 (128152832): fibroblast growth factor [K04358]
  FGF9 (128153330): fibroblast growth factor [K04358]
  FGF16 (128154028): fibroblast growth factor [K04358]
  PDGFA (128134821): platelet-derived growth factor subunit A [K04359]
  128136036: neurotrophic tyrosine kinase receptor type 2 [K04360; EC 2.7.10.1]
  NTRK2 (128136666): neurotrophic tyrosine kinase receptor type 2 [K04360; EC 2.7.10.1]
  EGFR (128145437): epidermal growth factor receptor [K04361; EC 2.7.10.1]
  FGFR1 (128150091): fibroblast growth factor receptor 1 [K04362; EC 2.7.10.1]
  PDGFRA (128138705): platelet-derived growth factor receptor alpha [K04363; EC 2.7.10.1]
  NFATC1 (128148358): nuclear factor of activated T-cells, cytoplasmic 1 [K04446]
  CAMK2G (128146965): calcium/calmodulin-dependent protein kinase (CaM kinase) II [K04515; EC 2.7.11.17]
  CAMK2B (128150274): calcium/calmodulin-dependent protein kinase (CaM kinase) II [K04515; EC 2.7.11.17]
  CAMK2D (128153827): calcium/calmodulin-dependent protein kinase (CaM kinase) II [K04515; EC 2.7.11.17]
  CAMK2A (128155107): calcium/calmodulin-dependent protein kinase (CaM kinase) II [K04515; EC 2.7.11.17]
  GRM1 (128140635): metabotropic glutamate receptor 1 [K04603]
  GRM5 (128153410): metabotropic glutamate receptor 5 [K04604]
  GNAS (128141591): guanine nucleotide-binding protein G(s) subunit alpha [K04632]
  GNAL (128141921): guanine nucleotide-binding protein G(olf) subunit alpha [K04633]
  128136173: guanine nucleotide-binding protein G(q) subunit alpha isoform X1 [K04634]
  GNA11 (128147957): guanine nucleotide-binding protein subunit alpha-11 [K04635]
  SPHK2 (128138206): sphingosine kinase [K04718; EC 2.7.1.91]
  SPHK1 (128151338): sphingosine kinase [K04718; EC 2.7.1.91]
  128137434: nicotinic acetylcholine receptor alpha-7 [K04809]
  CHRNA7 (128151169): nicotinic acetylcholine receptor alpha-7 [K04809]
  CACNA1B (128154437): voltage-dependent calcium channel N type alpha-1B [K04849]
  CACNA1C (128142857): voltage-dependent calcium channel L type alpha-1C [K04850]
  CACNA1D (128136479): voltage-dependent calcium channel L type alpha-1D [K04851]
  CACNA1E (128147916): voltage-dependent calcium channel R type alpha-1E [K04852]
  128137980: voltage-dependent calcium channel L type alpha-1F [K04853]
  CACNA1G (128150807): voltage-dependent calcium channel T type alpha-1G [K04854]
  128134739: voltage-dependent calcium channel T type alpha-1H [K04855]
  CACNA1I (128143287): voltage-dependent calcium channel T type alpha-1I [K04856]
  CACNA1S (128154498): voltage-dependent calcium channel L type alpha-1S [K04857]
  ITPR1 (128137280): inositol 1,4,5-triphosphate receptor type 1 [K04958]
  ITPR2 (128143608): inositol 1,4,5-triphosphate receptor type 2 [K04959]
  ITPR3 (128154560): inositol 1,4,5-triphosphate receptor type 3 [K04960]
  RYR2 (128150009): ryanodine receptor 2 [K04962]
  RYR3 (128139698): ryanodine receptor 3 [K04963]
  MCOLN1 (128146851): mucolipin 1 [K04992]
  MCOLN2 (128147983): mucolipin 2 [K04993]
  ERBB2 (128140931): receptor tyrosine-protein kinase erbB-2 [K05083; EC 2.7.10.1]
  ERBB3 (128152143): receptor tyrosine-protein kinase erbB-3 [K05084; EC 2.7.10.1]
  ERBB4 (128144080): receptor tyrosine-protein kinase erbB-4 [K05085; EC 2.7.10.1]
  PDGFRB (128155105): platelet-derived growth factor receptor beta [K05089; EC 2.7.10.1]
  FGFR2 (128147096): fibroblast growth factor receptor 2 [K05093; EC 2.7.10.1]
  FGFR3 (128138939): fibroblast growth factor receptor 3 [K05094; EC 2.7.10.1]
  FGFR4 (128134373): fibroblast growth factor receptor 4 [K05095; EC 2.7.10.1]
  FLT1 (128153235): FMS-like tyrosine kinase 1 [K05096; EC 2.7.10.1]
  128153871: FMS-like tyrosine kinase 1 [K05096; EC 2.7.10.1]
  FLT4 (128155111): FMS-like tyrosine kinase 4 [K05097; EC 2.7.10.1]
  KDR (128138703): kinase insert domain protein receptor [K05098; EC 2.7.10.1]
  MET (128143159): proto-oncogene tyrosine-protein kinase Met [K05099; EC 2.7.10.1]
  MST1R (128136599): macrophage-stimulating 1 receptor [K05100; EC 2.7.10.1]
  NTRK3 (128150999): neurotrophic tyrosine kinase, receptor type 3 [K05101; EC 2.7.10.1]
  RET (128147017): proto-oncogene tyrosine-protein kinase Ret [K05126; EC 2.7.10.1]
  GRIN1 (128154405): glutamate receptor ionotropic, NMDA 1 [K05208]
  GRIN2A (128134848): glutamate receptor ionotropic, NMDA 2A [K05209]
  GRIN2B (128135511): glutamate receptor ionotropic, NMDA 2B [K05210]
  GRIN2C (128151403): glutamate receptor ionotropic, NMDA 2C [K05211]
  GRIN3A (128136385): glutamate receptor ionotropic, NMDA 3A [K05213]
  GRIN3B (128148012): glutamate receptor ionotropic, NMDA 3B [K05214]
  P2RX3 (128152523): P2X purinoceptor 3 [K05217]
  P2RX4 (128145401): P2X purinoceptor 4 [K05218]
  P2RX5 (128148821): P2X purinoceptor 5 [K05219]
  128146539: P2X purinoceptor 7 [K05220]
  P2RX6 (128145584): P2X purinoceptor 6 [K05221]
  VEGFA (128150032): vascular endothelial growth factor A [K05448]
  VEGFD (128135297): vascular endothelial growth factor C/D [K05449]
  VEGFC (128138159): vascular endothelial growth factor C/D [K05449]
  PDGFC (128137212): platelet derived growth factor C/D [K05450]
  PDGFD (128153434): platelet derived growth factor C/D [K05450]
  128136144: glial cell derived neurotrophic factor [K05452]
  GDNF (128137573): glial cell derived neurotrophic factor [K05452]
  HGF (128143192): hepatocyte growth factor [K05460]
  SLC8A2 (128138129): solute carrier family 8 (sodium/calcium exchanger) [K05849]
  SLC8A1 (128139136): solute carrier family 8 (sodium/calcium exchanger) [K05849]
  SLC8A3 (128139640): solute carrier family 8 (sodium/calcium exchanger) [K05849]
  ATP2B1 (128135384): P-type Ca2+ transporter type 2B [K05850; EC 7.2.2.10]
  ATP2B2 (128136673): P-type Ca2+ transporter type 2B [K05850; EC 7.2.2.10]
  ATP2B3 (128138009): P-type Ca2+ transporter type 2B [K05850; EC 7.2.2.10]
  ATP2B4 (128154293): P-type Ca2+ transporter type 2B [K05850; EC 7.2.2.10]
  PLN (128139177): phospholamban [K05852]
  128138049: P-type Ca2+ transporter type 2A [K05853; EC 7.2.2.10]
  ATP2A2 (128145587): P-type Ca2+ transporter type 2A [K05853; EC 7.2.2.10]
  ATP2A3 (128148865): P-type Ca2+ transporter type 2A [K05853; EC 7.2.2.10]
  PLCD3 (128140763): phosphatidylinositol phospholipase C, delta [K05857; EC 3.1.4.11]
  PLCD4 (128143950): phosphatidylinositol phospholipase C, delta [K05857; EC 3.1.4.11]
  PLCD1 (128150949): phosphatidylinositol phospholipase C, delta [K05857; EC 3.1.4.11]
  PLCB1 (128140406): phosphatidylinositol phospholipase C, beta [K05858; EC 3.1.4.11]
  PLCB4 (128140408): phosphatidylinositol phospholipase C, beta [K05858; EC 3.1.4.11]
  PLCB2 (128153148): phosphatidylinositol phospholipase C, beta [K05858; EC 3.1.4.11]
  PLCG2 (128145696): phosphatidylinositol phospholipase C, gamma-2 [K05859; EC 3.1.4.11]
  PLCE1 (128146770): phosphatidylinositol phospholipase C, epsilon [K05860; EC 3.1.4.11]
  PLCZ1 (128143218): phosphatidylinositol phospholipase C, zeta [K05861; EC 3.1.4.11]
  VDAC1 (128155086): voltage-dependent anion channel protein 1 [K05862]
  SLC25A6 (128135120): solute carrier family 25 (mitochondrial adenine nucleotide translocator), member 4/5/6/31 [K05863]
  SLC25A4 (128138652): solute carrier family 25 (mitochondrial adenine nucleotide translocator), member 4/5/6/31 [K05863]
  SLC25A5 (128153988): solute carrier family 25 (mitochondrial adenine nucleotide translocator), member 4/5/6/31 [K05863]
  TNNC1 (128137758): troponin C, slow skeletal and cardiac muscles [K05865]
  CAMK4 (128137085): calcium/calmodulin-dependent protein kinase IV [K05869; EC 2.7.11.17]
  128148353: calcium/calmodulin-dependent protein kinase IV [K05869; EC 2.7.11.17]
  PTK2B (128151864): focal adhesion kinase 2 [K05871; EC 2.7.10.2]
  PPP3R1 (128140444): serine/threonine-protein phosphatase 2B regulatory subunit [K06268]
  PHKA2 (128144837): phosphorylase kinase alpha/beta subunit [K07190]
  PHKB (128145678): phosphorylase kinase alpha/beta subunit [K07190]
  PHKA1 (128153913): phosphorylase kinase alpha/beta subunit [K07190]
  ADCY1 (128144828): adenylate cyclase 1 [K08041; EC 4.6.1.1]
  ADCY2 (128139522): adenylate cyclase 2 [K08042; EC 4.6.1.1]
  ADCY3 (128151658): adenylate cyclase 3 [K08043; EC 4.6.1.1]
  ADCY7 (128145407): adenylate cyclase 7 [K08047; EC 4.6.1.1]
  ADCY8 (128142215): adenylate cyclase 8 [K08048; EC 4.6.1.1]
  ADCY9 (128134865): adenylate cyclase 9 [K08049; EC 4.6.1.1]
  TGFA (128150334): transforming growth factor, alpha [K08774]
  CAMK1 (128137034): calcium/calmodulin-dependent protein kinase I [K08794; EC 2.7.11.17]
  CAMK1D (128142943): calcium/calmodulin-dependent protein kinase I [K08794; EC 2.7.11.17]
  CAMK1G (128154470): calcium/calmodulin-dependent protein kinase I [K08794; EC 2.7.11.17]
  PPIF (128147261): peptidyl-prolyl isomerase F (cyclophilin D) [K09565; EC 5.2.1.8]
  TNNC2 (128139919): troponin C, skeletal muscle [K12042]
  NOS1 (128146202): nitric-oxide synthase, brain [K13240; EC 1.14.13.39]
  NOS2 (128148720): nitric-oxide synthase, inducible [K13241; EC 1.14.13.39]
  NOS3 (128152128): nitric-oxide synthase, endothelial [K13242; EC 1.14.13.39]
  PDE1A (128143728): calcium/calmodulin-dependent 3',5'-cyclic nucleotide phosphodiesterase [K13755; EC 3.1.4.17]
  PDE1C (128145902): calcium/calmodulin-dependent 3',5'-cyclic nucleotide phosphodiesterase [K13755; EC 3.1.4.17]
  PDE1B (128152075): calcium/calmodulin-dependent 3',5'-cyclic nucleotide phosphodiesterase [K13755; EC 3.1.4.17]
  TPCN2 (128152858): two pore calcium channel protein 2 [K14077]
  VDAC2 (128146989): voltage-dependent anion channel protein 2 [K15040]
  VDAC3 (128150268): voltage-dependent anion channel protein 3 [K15041]
  ORAI1 (128146573): calcium release-activated calcium channel protein 1 [K16056]
  ORAI2 (128149382): calcium release-activated calcium channel protein 2 [K16057]
  STIM1 (128153307): stromal interaction molecule 1 [K16059]
  TPCN1 (128145507): two pore calcium channel protein 1 [K16896]
  NFATC2 (128141930): nuclear factor of activated T-cells, cytoplasmic 2 [K17332]
  NFATC3 (128145446): nuclear factor of activated T-cells, cytoplasmic 3 [K17333]
  PDGFB (128143307): platelet-derived growth factor subunit B [K17386]
  STIM2 (128138795): stromal interaction molecule 2 [K18196]
  FGF1 (128155102): fibroblast growth factor 1 [K18496]
  FGF2 (128154360): fibroblast growth factor 2 [K18497]
  PRKCB (128134523): classical protein kinase C beta type [K19662; EC 2.7.11.13]
  MCU (128147490): calcium uniporter protein, mitochondrial [K20858]
  FGF23 (128143564): fibroblast growth factor 23 [K22428]
  FGF19 (128152734): fibroblast growth factor 19 [K22603]
  SLN (128153354): sarcolipin [K22642]
  MST1 (128137342): (RefSeq) hepatocyte growth factor-like protein isoform X1 [K23441]
  CASQ2 (128144850): calsequestrin 2 [K23445]
  TRDN (128139157): triadin [K23449]
  CASQ1 (128145567): calsequestrin 1 [K23468]

The pathway described above: Calcium signaling pathway - Harpia harpyja (harpy eagle)
KEGG pathway hhar04020
Class: Environmental Information Processing > Signal transduction
